Pathway: Bacterial chemotaxis - Edaphobacter paludis
KEGG pathway epl02030
Organism: Edaphobacter paludis (Prokaryotes > Bacteria > Acidobacteriota > Edaphobacter)
The steps and any description are KEGG's general ones. This genome's genes are matched to them by orthology.
Only part of this genome's gene assignments is listed here.
Class: Cellular Processes > Cell motility

[Interactions and regulation (reference wiring, genes placed by orthology)]
  fliG acts indirectly on the complex of P4G45_05735 [motA] + P4G45_05730 [motB].

[Genes]
  fliG (P4G45_05595): flagellar motor switch protein FliG [K02410]
  P4G45_05735: flagellar motor protein [K02556]
  P4G45_05730: flagellar motor protein MotB [K02557]
